1,4-dihydroxy-2-naphthoate biosynthesis in Kribbella shirazensis

Class: Quinol/quinone metabolism. Proteins placed by automatic annotation (unreviewed entries).

Sub-pathway: 1,4-dihydroxy-2-naphthoate from chorismate
Step 2 of 7: 2-succinyl-5-enolpyruvyl-6-hydroxy-3-cyclohexene-1-carboxylic-acid synthase (EC 2.2.1.9). Genes: menD (BJY22_001992, A0A7X5V7X6)
  isochorismate + 2-oxoglutarate + H(+) = 5-enolpyruvoyl-6-hydroxy-2-succinyl-cyclohex-3-ene-1-carboxylate + CO2 [RHEA:25593]
Step 6 of 7: 1,4-dihydroxy-2-naphthoyl-CoA synthase (EC 4.1.3.36). Genes: menB (BJY22_000818, A0A7X5ZYH5)
  2-succinylbenzoyl-CoA + H(+) = 1,4-dihydroxy-2-naphthoyl-CoA + H2O [RHEA:26562]

Not placed at a step:
Other members. Genes: BJY22_003841 (A0A7X5VBU2)
